RNA processing > RNA modification > RNA 5'-end processing > RNA-dependent RNase P complex > component RPP14/POP5
Lotus japonicus, MapMan bin assignment (MapMan store resource 543)

Identifier: 16.2.1.2.5
Parent bin: RNA processing > RNA modification > RNA 5'-end processing > RNA-dependent RNase P complex

Genes assigned to this bin (1):
- lotjagi1g1v0127900
